Predicted complex PIGU-TMEM161A
Organism: Homo sapiens
Complex Portal accession: CPX-16555

Components:
PIGU (GPI-anchor transamidase component PIGU, UniProt Q9H490)
TMEM161A (Transmembrane protein 161A, UniProt Q9NX61)

hu.MAP: huMAP3_04475.1
Evidence: machine learning method evidence used in automatic assertion (ECO:0008004)